Selenocysteinyl-tRNA(Sec) biosynthesis in Halorubrum vacuolatum

Class: Aminoacyl-tRNA biosynthesis. Proteins placed by automatic annotation (unreviewed entries).

Sub-pathway: L-seryl-tRNA(Sec) from L-serine and tRNA(Sec)
Step 1 of 1: serine--tRNA ligase (EC 6.1.1.11). Genes: serS (SAMN06264855_12036, A0A238XP85)
  tRNA(Ser) + L-serine + ATP = L-seryl-tRNA(Ser) + AMP + diphosphate + H(+) [RHEA:12292]
  tRNA(Sec) + L-serine + ATP = L-seryl-tRNA(Sec) + AMP + diphosphate + H(+) [RHEA:42580]
